A KEGG organism pathway
Organism: Malassezia sympodialis (Eukaryotes > Fungi > Basidiomycetes > Malasseziomycetes)
Derived from the reference map by orthology, which does not show that the pathway is active here.

Reactions
5-Oxopentanoate <=> Glutarate. 5-Oxopentanoate + NAD+ + H2O <=> Glutarate + NADH + H+ (R02401, EC 1.2.1.20). Catalysed by succinate-semialdehyde dehydrogenase / glutarate-semialdehyde dehydrogenase: MSY001_1167.
Crotonoyl-CoA => (S)-3-Hydroxybutanoyl-CoA. (S)-3-Hydroxybutanoyl-CoA <=> Crotonoyl-CoA + H2O (R03026, EC 4.2.1.17). Catalysed by enoyl-CoA hydratase: MSY001_1415.
(S)-3-Hydroxybutanoyl-CoA <=> Acetoacetyl-CoA. (S)-3-Hydroxybutanoyl-CoA + NAD+ <=> Acetoacetyl-CoA + NADH + H+ (R01975, EC 1.1.1.35). Catalysed by 3-hydroxyacyl-CoA dehydrogenase: MSY001_0418.
Acetoacetyl-CoA => Acetyl-CoA. 2 Acetyl-CoA <=> CoA + Acetoacetyl-CoA (R00238, EC 2.3.1.9). Catalysed by acetyl-CoA C-acetyltransferase: MSY001_3446.
[Dihydrolipoyllysine-residue succinyltransferase] S-glutaryldihydrolipoyllysine => Glutaryl-CoA. Glutaryl-CoA + Enzyme N6-(dihydrolipoyl)lysine <=> CoA + [Dihydrolipoyllysine-residue succinyltransferase] S-glutaryldihydrolipoyllysine (R02571, EC 2.3.1.61). Catalysed by 2-oxoglutarate dehydrogenase E2 component (dihydrolipoamide succinyltransferase): MSY001_2855.
Enzyme N6-(dihydrolipoyl)lysine => Enzyme N6-(lipoyl)lysine. Enzyme N6-(dihydrolipoyl)lysine + NAD+ <=> Enzyme N6-(lipoyl)lysine + NADH + H+ (R07618, EC 1.8.1.4). Catalysed by dihydrolipoyl dehydrogenase: MSY001_2646.
L-Lysine => N6-(L-1,3-Dicarboxypropyl)-L-lysine. N6-(L-1,3-Dicarboxypropyl)-L-lysine + NAD+ + H2O <=> L-Lysine + 2-Oxoglutarate + NADH + H+ (R00715, EC 1.5.1.7). Catalysed by saccharopine dehydrogenase (NAD+, L-lysine forming): MSY001_3457.
N6-(L-1,3-Dicarboxypropyl)-L-lysine <=> L-2-Aminoadipate 6-semialdehyde. N6-(L-1,3-Dicarboxypropyl)-L-lysine + NADP+ + H2O <=> L-Glutamate + L-2-Aminoadipate 6-semialdehyde + NADPH + H+ (R02315, EC 1.5.1.10). Catalysed by spermidine synthase / saccharopine dehydrogenase (NADP+, L-glutamate-forming): MSY001_2438.
L-Pipecolate => (S)-2,3,4,5-Tetrahydropyridine-2-carboxylate. L-Pipecolate + Oxygen <=> (S)-2,3,4,5-Tetrahydropyridine-2-carboxylate + Hydrogen peroxide (R02204, EC 1.5.3.7). Catalysed by sarcosine oxidase / L-pipecolate oxidase: MSY001_0181.
Protein lysine => Protein N6-methyl-L-lysine. Protein lysine + S-Adenosyl-L-methionine <=> Protein N6-methyl-L-lysine + S-Adenosyl-L-homocysteine (R03875, EC 2.1.1.359, 2.1.1.360). Catalysed by [histone H3]-lysine79 N-trimethyltransferase: MSY001_1016; [histone H3]-lysine36 N-trimethyltransferase: MSY001_2296.
Protein N6-methyl-L-lysine => Protein N6,N6-dimethyl-L-lysine. S-Adenosyl-L-methionine + Protein N6-methyl-L-lysine <=> S-Adenosyl-L-homocysteine + Protein N6,N6-dimethyl-L-lysine (R04866, EC 2.1.1.359, 2.1.1.360, 2.1.1.362). Catalysed by [histone H3]-lysine79 N-trimethyltransferase: MSY001_1016; [histone H4]-N-methyl-L-lysine20 N-methyltransferase: MSY001_0796; [histone H3]-lysine36 N-trimethyltransferase: MSY001_2296.
Protein N6,N6-dimethyl-L-lysine => Protein N6,N6,N6-trimethyl-L-lysine. S-Adenosyl-L-methionine + Protein N6,N6-dimethyl-L-lysine <=> S-Adenosyl-L-homocysteine + Protein N6,N6,N6-trimethyl-L-lysine (R04867, EC 2.1.1.359, 2.1.1.360). Catalysed by [histone H3]-lysine79 N-trimethyltransferase: MSY001_1016; [histone H3]-lysine36 N-trimethyltransferase: MSY001_2296.
4-Trimethylammoniobutanal => 4-Trimethylammoniobutanoate. 4-Trimethylammoniobutanal + NAD+ + H2O <=> 4-Trimethylammoniobutanoate + NADH + H+ (R03283, EC 1.2.1.3). Catalysed by aldehyde dehydrogenase (NAD+): MSY001_1262.

The pathway described above: Lysine degradation - Malassezia sympodialis
KEGG pathway msym00310
Class: Metabolism > Amino acid metabolism
